Organism: Rattus norvegicus (translated from human by orthology)
Evidence: text mining, prediction, high-throughput screens or automatic expansion of pathway diagrams; not curated as such by hand

Text-mined or predicted regulation:
Transcription factors without a cited paper, each regulates transcription of [this gene product]: A0A8I5ZMQ8, Egr1, Esr1, Ets1, Fos, Foxa1, Hnf4a, Mitf, Tfap2c [PAZAR, DoRothEA confidence D]; A0A8I5ZRK7, Arid2, Nfya, Nfyb, Zeb1 [ReMap, DoRothEA confidence D]; Gata2 [ENCODE-proximal, PAZAR, DoRothEA confidence D]; Gata3 [JASPAR, PAZAR, DoRothEA confidence C]; Nr5a2 [HOCOMOCO, ReMap, DoRothEA confidence C]

Target: C1qtnf6
Identifier: Q3T1I2
Protein name: Complement C1q tumor necrosis factor-related protein 6